Platelet activation - Theropithecus gelada (gelada)
KEGG pathway tge04611
Organism: Theropithecus gelada (gelada) (Eukaryotes > Animals > Mammals > Primates)
Projected from a reference pathway through KEGG orthologs, so not all of it need apply to this organism.
Class: Organismal Systems > Immune system

Platelets play a key and beneficial role for primary hemostasis on the disruption of the integrity of vessel wall. Platelet adhesion and activation at sites of vascular wall injury is initiated by adhesion to adhesive macromolecules, such as collagen and von Willebrand factor (vWF), or by soluble platelet agonists, such as ADP, thrombin, and thromboxane A2. Different receptors are stimulated by various agonists, almost converging in increasing intracellular Ca2+ concentration that stimulate platelet shape change and granule secretion and ultimately induce the "inside-out" signaling process leading to activation of the ligand-binding function of integrin alpha IIb beta 3. Binding of alpha IIb beta 3 to its ligands, mainly fibrinogen, mediates platelet adhesion and aggregation and triggers "outside-in" signaling, resulting in platelet spreading, additional granule secretion, stabilization of platelet adhesion and aggregation, and clot retraction.

Interactions and regulation (reference wiring, genes placed by orthology)
- Thromboxane A2 activates TBXA2R.
- TBXA2R activates GNA13 and GNAQ.
- GNA13 activates ARHGEF1/ARHGEF12.
- ARHGEF1/ARHGEF12 activates RHOC/RHOA/112622050 [RHOA].
- RHOC/RHOA/112622050 [RHOA] activates ROCK1/ROCK2.
- ROCK1/ROCK2 activates PPP1CA group (PPP1CA, PPP1CC, PPP1CB, PPP1R12A, 112604670 [PPP1C]) by phosphorylation.
- PPP1CA group activates MYL12B group (MYL12B, 112604937 [MYL12], 112611393 [MYL12], 112622840 [MYL12]) by dephosphorylation.
- GNAQ activates PLCB3 group (PLCB3, PLCB2, PLCB1, PLCB4).
- PLCB3 group activates D-myo-Inositol 1,4,5-trisphosphate and Diacylglycerol.
- D-myo-Inositol 1,4,5-trisphosphate activates ITPR1/ITPR2/ITPR3.
- Diacylglycerol activates PRKCZ/PRKCI/112617420 [PRKCZ] and RASGRP1/RASGRP2.
- RASGRP1/RASGRP2 activates RAP1A/RAP1B.
- RASGRP1/RASGRP2 indirectly activates PLA2G4C group (PLA2G4C, PLA2G4A, PLA2G4F, PLA2G4E, PLA2G4D, PLA2G4B).
- RAP1A/RAP1B activates APBB1IP.
- APBB1IP activates TLN1/TLN2.
- TLN1/TLN2 activates ITGA2B/ITGB3.
- ITGA2B/ITGB3 activates GNA13.
- ITGA2B/ITGB3 binds FGA/FGB/FGG.
- GNA13 activates SRC.
- SRC activates ARHGAP35 by phosphorylation.
- SRC activates FCGR2A.
- ARHGAP35 inhibits RHOC/RHOA/112622050 [RHOA].
- FCGR2A activates SYK.
- SYK activates PLCG2.
- PLCG2 activates D-myo-Inositol 1,4,5-trisphosphate and Diacylglycerol.
- PLA2G4C group activates Arachidonate.
- PRKCZ/PRKCI/112617420 [PRKCZ] activates RAP1A/RAP1B.
- F2 activates F2R/F2RL3.
- F2R/F2RL3 activates GNA13 and GNAQ.
- ATP activates P2RX1.
- STIM1 indirectly activates ORAI1.
- ADP activates P2RX1, P2RY1 and P2RY12.
- P2RY1 activates GNAQ.
- P2RY12 activates GNAI2/GNAI1/GNAI3.
- GNAI2/GNAI1/GNAI3 activates PIK3CG/PIK3R5/PIK3R6.
- GNAI2/GNAI1/GNAI3 inhibits ADCY1 group (ADCY1, ADCY2, ADCY3, ADCY4, ADCY5, ADCY6, ADCY7, ADCY8, ADCY9).
- ADCY1 group activates 3',5'-Cyclic AMP.
- 3',5'-Cyclic AMP inhibits ITPR1/ITPR2/ITPR3.
- 3',5'-Cyclic AMP activates PRKACG/PRKACA/PRKACB.
- PRKACG/PRKACA/PRKACB activates VASP by phosphorylation.
- VASP activates ACTG1 group (ACTG1, ACTB, 112611351 [ACTB_G1], 112617717 [ACTB_G1]).
- ACTG1 group activates ITGA2B/ITGB3.
- Calcium cation activates MYLK3 group (MYLK3, MYLK, MYLK4, MYLK2) and RASGRP1/RASGRP2.
- MYLK3 group activates MYL12B group by phosphorylation.
- FERMT3 activates ITGA2B/ITGB3.
- COL1A1/COL1A2/COL3A1 activates GP6 and ITGA2/ITGB1.
- GP6 binds LYN, FYN and FCER1G.
- FCER1G binds SYK.
- FCER1G activates PIK3CA group (PIK3CA, PIK3CB, PIK3CD, PIK3R2, PIK3R3, PIK3R1).
- PIK3CA group indirectly activates the complex of LCP2 + BTK + PLCG2 and AKT3/AKT2/AKT1.
- AKT3/AKT2/AKT1 activates NOS3 by phosphorylation.
- NOS3 activates Nitric oxide.
- Nitric oxide activates GUCY1A2 group (GUCY1A2, GUCY1A1, GUCY1B1, 112610985 [GUCY1B]).
- GUCY1A2 group activates 3',5'-Cyclic GMP.
- 3',5'-Cyclic GMP activates PRKG1/PRKG2.
- PRKG1/PRKG2 activates MAPK14 group (MAPK14, MAPK13, MAPK11, MAPK12).
- MAPK14 group activates MAPK3/MAPK1.
- MAPK3/MAPK1 indirectly activates PLA2G4C group.
- FYN activates FCER1G by phosphorylation.
- LYN activates FCER1G by phosphorylation.
- ITGA2/ITGB1 activates PIK3CA group.
- Prostaglandin I2 activates PTGIR.
- PTGIR activates GNAS/112632630 [GNAS].
- GNAS/112632630 [GNAS] activates ADCY1 group.
- Phosphatidylinositol-3,4,5-trisphosphate activates RASGRP1/RASGRP2 and AKT3/AKT2/AKT1.
- ADAMTS13 inhibits VWF.
- VWF activates the complex of GP1BA + GP1BB + GP9 + GP5.
- The complex of GP1BA + GP1BB + GP9 + GP5 binds LYN.
- The complex of GP1BA + GP1BB + GP9 + GP5 activates PIK3CA group.
- PTGS1 activates Prostaglandin H2 and Prostaglandin G2.
- TBXAS1 activates Thromboxane A2.

Genes
- ADCY3 (112604540): adenylate cyclase type 3 isoform X1 [K08043; EC 4.6.1.1]
- 112604670: serine/threonine-protein phosphatase PP1-gamma catalytic subunit [K06269; EC 3.1.3.16]
- ROCK2 (112604719): rho-associated protein kinase 2 isoform X1 [K17388; EC 2.7.11.39]
- 112604937: myosin regulatory light chain 12B-like isoform X1 [K12757]
- VAMP8 (112605108): vesicle-associated membrane protein 8 [K08512]
- FERMT3 (112605588): fermitin family homolog 3 [K17084]
- ARHGEF12 (112606072): rho guanine nucleotide exchange factor 12 isoform X1 [K07532]
- STIM1 (112606262): stromal interaction molecule 1 isoform X1 [K16059]
- F2 (112606320): prothrombin isoform X1 [K01313; EC 3.4.21.5]
- GUCY1A2 (112606675): guanylate cyclase soluble subunit alpha-2 [K12318; EC 4.6.1.2]
- RASGRP2 (112606964): RAS guanyl-releasing protein 2 isoform X1 [K12361]
- PPP1CA (112606994): serine/threonine-protein phosphatase PP1-alpha catalytic subunit isoform X1 [K06269; EC 3.1.3.16]
- PLCB3 (112607332): 1-phosphatidylinositol 4,5-bisphosphate phosphodiesterase beta-3 isoform X1 [K05858; EC 3.1.4.11]
- ADAMTS13 (112607583): A disintegrin and metalloproteinase with thrombospondin motifs 13 isoform X1 [K08627; EC 3.4.24.87]
- GNAQ (112607858): guanine nucleotide-binding protein G(q) subunit alpha [K04634]
- PRKACG (112608183): cAMP-dependent protein kinase catalytic subunit gamma [K04345; EC 2.7.11.11]
- TLN1 (112608309): talin-1 isoform X1 [K06271]
- RHOC (112608311): rho-related GTP-binding protein RhoC isoform X1 [K04513]
- SYK (112608327): tyrosine-protein kinase SYK isoform X1 [K05855; EC 2.7.10.2]
- PTGS1 (112608352): prostaglandin G/H synthase 1 isoform X1 [K00509; EC 1.14.99.1]
- GP1BA (112609015): platelet glycoprotein Ib alpha chain [K06261]
- COL1A1 (112609162): collagen alpha-1(I) chain isoform X1 [K06236]
- AKT3 (112609286): RAC-gamma serine/threonine-protein kinase isoform X1 [K04456; EC 2.7.11.1]
- ITGA2B (112609387): integrin alpha-IIb [K06476]
- FCGR2A (112609477): low affinity immunoglobulin gamma Fc region receptor II-a isoform X1 [K06472]
- PIK3R5 (112609513): phosphoinositide 3-kinase regulatory subunit 5 [K21290]
- GNA13 (112609527): guanine nucleotide-binding protein subunit alpha-13 isoform X1 [K04639]
- P2RX1 (112609630): P2X purinoceptor 1 [K05215]
- ACTG1 (112609651): actin, cytoplasmic 2 isoform X1 [K05692]
- PIK3R6 (112609752): phosphoinositide 3-kinase regulatory subunit 6 isoform X1 [K21290]
- ITGB3 (112609798): integrin beta-3 isoform X1 [K06493]
- 112610985: LOW QUALITY PROTEIN: guanylate cyclase soluble subunit beta-2-like [K12319; EC 4.6.1.2]
- 112611351: actin, cytoplasmic 1 isoform X1 [K05692]
- 112611393: myosin regulatory light chain 12A isoform X1 [K12757]
- MYL12B (112611395): myosin regulatory light chain 12B [K12757]
- ROCK1 (112611421): rho-associated protein kinase 1 [K04514; EC 2.7.11.39]
- PLA2G4C (112611901): cytosolic phospholipase A2 gamma [K16342; EC 3.1.1.4]
- PIK3R2 (112612001): phosphatidylinositol 3-kinase regulatory subunit beta isoform X1 [K02649]
- ARHGEF1 (112612103): rho guanine nucleotide exchange factor 1 isoform X1 [K12330]
- ARHGAP35 (112612165): rho GTPase-activating protein 35 [K05732]
- AKT2 (112612288): RAC-beta serine/threonine-protein kinase isoform X1 [K04456; EC 2.7.11.1]
- VASP (112612368): vasodilator-stimulated phosphoprotein isoform X1 [K06274]
- PTGIR (112612422): prostacyclin receptor [K04263]
- PRKACA (112612552): cAMP-dependent protein kinase catalytic subunit alpha isoform X1 [K04345; EC 2.7.11.11]
- GP6 (112612936): platelet glycoprotein VI [K06264]
- TBXA2R (112612978): thromboxane A2 receptor [K04264]
- F2RL3 (112613300): proteinase-activated receptor 4 [K04236]
- ADCY7 (112613998): adenylate cyclase type 7 isoform X1 [K08047; EC 4.6.1.1]
- PLCG2 (112614034): 1-phosphatidylinositol 4,5-bisphosphate phosphodiesterase gamma-2 [K05859; EC 3.1.4.11]
- MAPK3 (112614214): mitogen-activated protein kinase 3 isoform X1 [K04371; EC 2.7.11.24]
- PLA2G4A (112614273): cytosolic phospholipase A2 isoform X1 [K16342; EC 3.1.1.4]
- MYLK3 (112614388): myosin light chain kinase 3 isoform X1 [K00907; EC 2.7.11.18]
- PIK3R3 (112614522): phosphatidylinositol 3-kinase regulatory subunit gamma isoform X1 [K02649]
- ADCY9 (112614524): adenylate cyclase type 9 [K08049; EC 4.6.1.1]
- BTK (112615467): tyrosine-protein kinase BTK isoform X1 [K07370; EC 2.7.10.2]
- 112617420: protein kinase C zeta type-like [K18952; EC 2.7.11.13]
- 112617717: actin, cytoplasmic 2-like [K05692]
- ITPR1 (112618470): inositol 1,4,5-trisphosphate receptor type 1 [K04958]
- ADCY5 (112618524): adenylate cyclase type 5 [K08045; EC 4.6.1.1]
- RHOA (112618614): transforming protein RhoA isoform X1 [K04513]
- P2RY12 (112618796): P2Y purinoceptor 12 [K04298]
- PRKACB (112618864): cAMP-dependent protein kinase catalytic subunit beta isoform X1 [K04345; EC 2.7.11.11]
- PIK3CA (112618874): phosphatidylinositol 4,5-bisphosphate 3-kinase catalytic subunit alpha isoform [K00922; EC 2.7.1.153]
- GNAI2 (112618989): guanine nucleotide-binding protein G(i) subunit alpha-2 isoform X1 [K04630]
- P2RY1 (112619046): P2Y purinoceptor 1 [K04270]
- MYLK (112619273): myosin light chain kinase, smooth muscle isoform X1 [K00907; EC 2.7.11.18]
- PIK3CB (112619294): phosphatidylinositol 4,5-bisphosphate 3-kinase catalytic subunit beta isoform [K00922; EC 2.7.1.153]
- PRKCI (112619375): protein kinase C iota type [K06069; EC 2.7.11.13]
- GP9 (112619568): platelet glycoprotein IX [K06263]
- GP5 (112619623): platelet glycoprotein V [K06260]
- COL1A2 (112620281): collagen alpha-2(I) chain isoform X1 [K06236]
- NOS3 (112620359): nitric oxide synthase, endothelial isoform X1 [K13242; EC 1.14.13.39]
- PIK3CG (112620857): phosphatidylinositol 4,5-bisphosphate 3-kinase catalytic subunit gamma isoform [K21289; EC 2.7.1.153]
- GNAI1 (112620903): guanine nucleotide-binding protein G(i) subunit alpha-1 isoform X1 [K04630]
- ADCY1 (112620936): adenylate cyclase type 1 isoform X1 [K08041; EC 4.6.1.1]
- TBXAS1 (112621111): thromboxane-A synthase isoform X1 [K01832; EC 5.3.99.5]
- 112622050: Ras homolog gene family, member A [K04513]
- PRKCZ (112622236): protein kinase C zeta type [K18952; EC 2.7.11.13]
- MAPK14 (112622701): mitogen-activated protein kinase 14 isoform X1 [K04441; EC 2.7.11.24]
- FYN (112622714): tyrosine-protein kinase Fyn isoform X1 [K05703; EC 2.7.10.2]
- ITPR3 (112622816): inositol 1,4,5-trisphosphate receptor type 3 [K04960]
- 112622840: myosin regulatory light chain 12A-like isoform X1 [K12757]
- MYLK4 (112623401): myosin light chain kinase family member 4 [K00907; EC 2.7.11.18]
- MAPK13 (112623522): mitogen-activated protein kinase 13 isoform X1 [K04441; EC 2.7.11.24]
- PRKG2 (112624826): cGMP-dependent protein kinase 2 isoform X1 [K19477; EC 2.7.11.12]
- FGA (112624899): fibrinogen alpha chain isoform X1 [K03903]
- FGB (112624900): fibrinogen beta chain isoform X1 [K03904]
- GUCY1A1 (112624924): guanylate cyclase soluble subunit alpha-1 isoform X1 [K12318; EC 4.6.1.2]
- GUCY1B1 (112624957): guanylate cyclase soluble subunit beta-1 isoform X1 [K12319; EC 4.6.1.2]
- FGG (112625333): fibrinogen gamma chain isoform X1 [K03905]
- GNAI3 (112625820): guanine nucleotide-binding protein G(k) subunit alpha [K04630]
- PIK3R1 (112625914): phosphatidylinositol 3-kinase regulatory subunit alpha isoform X1 [K02649]
- ADCY2 (112625956): adenylate cyclase type 2 [K08042; EC 4.6.1.1]
- LCP2 (112626009): lymphocyte cytosolic protein 2 [K07361]
- RAP1A (112626061): ras-related protein Rap-1A isoform X1 [K04353]
- F2R (112626605): proteinase-activated receptor 1 isoform X1 [K03914]
- ITGA2 (112627002): integrin alpha-2 [K06481]
- PLA2G4F (112627440): cytosolic phospholipase A2 zeta isoform X1 [K16342; EC 3.1.1.4]
- PLCB2 (112627584): 1-phosphatidylinositol 4,5-bisphosphate phosphodiesterase beta-2 isoform X1 [K05858; EC 3.1.4.11]
- RASGRP1 (112627599): RAS guanyl-releasing protein 1 isoform X1 [K04350]
- TLN2 (112627618): talin-2 [K06271]
- PLA2G4E (112627837): cytosolic phospholipase A2 epsilon [K16342; EC 3.1.1.4]
- PLA2G4D (112627871): cytosolic phospholipase A2 delta [K16342; EC 3.1.1.4]
- PLA2G4B (112627983): cytosolic phospholipase A2 beta [K16342; EC 3.1.1.4]
- SNAP23 (112628083): synaptosomal-associated protein 23 isoform X1 [K08508]
- AKT1 (112629473): RAC-alpha serine/threonine-protein kinase isoform X1 [K04456; EC 2.7.11.1]
- ADCY4 (112629482): adenylate cyclase type 4 [K08044; EC 4.6.1.1]
- FCER1G (112629924): high affinity immunoglobulin epsilon receptor subunit gamma isoform X1 [K07983]
- LYN (112630297): tyrosine-protein kinase Lyn isoform X1 [K05854; EC 2.7.10.2]
- ADCY8 (112630332): adenylate cyclase type 8 isoform X1 [K08048; EC 4.6.1.1]
- PRKG1 (112631135): cGMP-dependent protein kinase 1 isoform X1 [K07376; EC 2.7.11.12]
- ITGB1 (112631395): integrin beta-1 [K05719]
- APBB1IP (112631997): amyloid beta A4 precursor protein-binding family B member 1-interacting protein [K17704]
- GNAS (112632629): guanine nucleotide-binding protein G(s) subunit alpha isoforms XLas isoform X1 [K04632]
- 112632630: guanine nucleotide-binding protein G(s) subunit alpha [K04632]
- MAPK1 (112632792): mitogen-activated protein kinase 1 isoform X1 [K04371; EC 2.7.11.24]
- GP1BB (112632915): platelet glycoprotein Ib beta chain [K06262]
- MAPK11 (112633066): mitogen-activated protein kinase 11 [K04441; EC 2.7.11.24]
- PLCB1 (112633067): 1-phosphatidylinositol 4,5-bisphosphate phosphodiesterase beta-1 isoform X1 [K05858; EC 3.1.4.11]
- PLCB4 (112633206): 1-phosphatidylinositol 4,5-bisphosphate phosphodiesterase beta-4 isoform X1 [K05858; EC 3.1.4.11]
- MYLK2 (112633275): myosin light chain kinase 2, skeletal/cardiac muscle [K00907; EC 2.7.11.18]
- SRC (112633533): proto-oncogene tyrosine-protein kinase Src [K05704; EC 2.7.10.2]
- MAPK12 (112633654): mitogen-activated protein kinase 12 isoform X1 [K04441; EC 2.7.11.24]
- PPP1R12A (112633984): protein phosphatase 1 regulatory subunit 12A isoform X1 [K06270]
- PIK3CD (112634042): phosphatidylinositol 4,5-bisphosphate 3-kinase catalytic subunit delta isoform [K00922; EC 2.7.1.153]
- PPP1CC (112634287): serine/threonine-protein phosphatase PP1-gamma catalytic subunit [K06269; EC 3.1.3.16]
- ACTB (112634325): actin, cytoplasmic 1 isoform X1 [K05692]
- VWF (112634393): von Willebrand factor [K03900]
- ITPR2 (112634518): inositol 1,4,5-trisphosphate receptor type 2 [K04959]
- ORAI1 (112634597): calcium release-activated calcium channel protein 1 isoform X1 [K16056]
- ADCY6 (112635149): adenylate cyclase type 6 [K08046; EC 4.6.1.1]
- RAP1B (112635460): ras-related protein Rap-1b isoform X1 [K07836]
- COL3A1 (112636105): collagen alpha-1(III) chain [K19720]
- PPP1CB (112636950): serine/threonine-protein phosphatase PP1-beta catalytic subunit isoform X1 [K06269; EC 3.1.3.16]

Compounds on the reference map, across all species
ATP; ADP; Calcium cation; Diacylglycerol; Arachidonate; Prostaglandin H2; Nitric oxide; 3',5'-Cyclic AMP; 3',5'-Cyclic GMP; D-myo-Inositol 1,4,5-trisphosphate; Prostaglandin I2; Thromboxane A2; Prostaglandin G2; Phosphatidylinositol-3,4,5-trisphosphate

Related pathways
- Arachidonic acid metabolism; Rap1 signaling pathway; Calcium signaling pathway; PI3K-Akt signaling pathway; Complement and coagulation cascades; Renal cell carcinoma
